Tyrosine metabolism in Pseudomonas hussainii JCM 19513
Subsystem of EMBL GEMs Pseudomonas hussainii JCM 19513, a genome-scale metabolic model of Pseudomonas hussainii JCM 19513. It holds 3 reactions and 1 gene.
The model file names no subsystems; reactions are grouped by the subsystem or pathway that their identifiers have in BiGG, VMH, KEGG or MetaCyc, so a group may be only a fragment of its pathway.

1. 4 carboxy 2 hydroxymuconate 6 semialdehyde dehydrogenase (4C2HM6SADH), EC 1.2.1.60
   H2O + NAD+ + 2-Hydroxy-5-carboxymethylmuconate-Semialdehyde → 2 H+ + NADH + 5-Carboxymethyl-2-hydroxymuconate  (cytosol)

2. 5 carboxymethyl 2 hydroxymuconate delta isomerase (5CM2HMUDI), EC 5.3.3.10
   5-Carboxymethyl-2-hydroxymuconate → 5-Carboxy-2-oxohept-3-enedioate  (cytosol)

3. 2-hydroxyhepta-2,4-diene-1,7-dioate isomerase (HHDDI)
   2-Hydroxyhepta-2-4-dienedioate ⇌ 2-Oxohept-3-ene-1,7-dioate  (cytosol)
   Genes: WP_074865226.1